Organism: Pistacia vera

Inferred computationally, by protein orthology, from the curated rice pathway; names of forms and residue numbers follow that pathway's proteins.

Steps in order:

(1) alpha,alpha-trehalase
Equation: H2O + alpha,alpha'-trehalose => 2 beta-D-glucose
Takes place in: cytosol
Enzyme or catalyst: LOC116106581, alpha,alpha-trehalase activity (EC 3.2.1.28)
Where:
  beta-D-glucose = D-glucopyranose
Next: step 2

(2) Glucokinase
Equation: beta-D-glucose + ATP => beta-D-glucose-6-phosphate + ADP + H+
Takes place in: cytosol
Enzyme or catalyst: glucokinase, glucokinase activity (EC 2.7.1.2)
Where:
  glucokinase = any of LOC116104887, LOC116141851

Genes (3): LOC116104887, LOC116106581, LOC116141851

Pathway: Trehalose degradation II
Plant Reactome R-PVE-1119601; GO: trehalose catabolic process (GO:0005993)

Part of: Carbohydrate metabolism